5-methoxycarbonylmethyl-2-thiouridine-tRNA biosynthesis in Caenorhabditis elegans

Class: tRNA modification. Proteins placed by automatic annotation (unreviewed entries).

Other members. Genes: elpc-1 (CELE_Y110A7A.16, Q9N595), elpc-2 (CELE_Y111B2A.17, Q9NEW7)
